Organism: Lacibacter cauensis. Proteins placed by automatic annotation (unreviewed entries).

Sub-pathway: L-kynurenine from L-tryptophan
Step 1 of 2: tryptophan 2,3-dioxygenase (EC 1.13.11.11). Genes: kynA (IQ13_0533, A0A562SVW4)
  L-tryptophan + O2 = N-formyl-L-kynurenine [RHEA:24536]

Pathway: L-tryptophan degradation via kynurenine pathway (amino-acid degradation) in Lacibacter cauensis.
